Organism: Granulicatella balaenopterae. Proteins placed by automatic annotation (unreviewed entries).

Sub-pathway: L-asparagine from L-aspartate (ammonia route)
Step 1 of 1: aspartate--ammonia ligase (EC 6.3.1.1). Genes: asnA (SAMN05421767_10267, A0A1H9HDE4)
  L-aspartate + NH4(+) + ATP = L-asparagine + AMP + diphosphate + H(+) [RHEA:11372]

Pathway: L-asparagine biosynthesis (amino-acid biosynthesis) in Granulicatella balaenopterae.
